Lipid IV(A) biosynthesis in Marinobacter adhaerens

Class: Glycolipid biosynthesis. Proteins placed by automatic annotation (unreviewed entries).

Sub-pathway: lipid IV(A) from (3R)-3-hydroxytetradecanoyl-[acyl-carrier-protein] and UDP-N-acetyl-alpha-D-glucosamine
Step 1 of 6: acyl-[acyl-carrier-protein]--UDP-N-acetylglucosamine O-acyltransferase (EC 2.3.1.129). Genes: lpxA (HLV39_11985, A0A851HY71)
  a (3R)-hydroxyacyl-[ACP] + UDP-N-acetyl-alpha-D-glucosamine = a UDP-3-O-[(3R)-3-hydroxyacyl]-N-acetyl-alpha-D-glucosamine + holo-[ACP] [RHEA:67812]
Step 2 of 6: UDP-3-O-acyl-N-acetylglucosamine deacetylase (EC 3.5.1.108). Genes: lpxC (HLV39_13055, A0A851HRS0)
  a UDP-3-O-[(3R)-3-hydroxyacyl]-N-acetyl-alpha-D-glucosamine + H2O = a UDP-3-O-[(3R)-3-hydroxyacyl]-alpha-D-glucosamine + acetate [RHEA:67816]
Step 4 of 6: UDP-2,3-diacylglucosamine diphosphatase (EC 3.6.1.54). Genes: lpxH (HLV39_08490, A0A851I029)
  UDP-2-N,3-O-bis[(3R)-3-hydroxytetradecanoyl]-alpha-D-glucosamine + H2O = 2-N,3-O-bis[(3R)-3-hydroxytetradecanoyl]-alpha-D-glucosaminyl 1-phosphate + UMP + 2 H(+) [RHEA:25213]
Step 6 of 6: tetraacyldisaccharide 4'-kinase (EC 2.7.1.130). Genes: lpxK (HLV39_08095, A0A851HR16)
  a lipid A disaccharide + ATP = a lipid IVA + ADP + H(+) [RHEA:67840]
